Biosynthesis of various plant secondary metabolites - Ralstonia wenshanensis
KEGG pathway rwe00999
Organism: Ralstonia wenshanensis (Prokaryotes > Bacteria > Betaproteobacteria > Ralstonia)
Genes are placed on KEGG's reference pathway by orthology. The organism may not use every step.
Only part of this genome's gene assignments is listed here.
Class: Metabolism > Biosynthesis of other secondary metabolites

Reactions:
  L-Methionine => S-Adenosyl-L-methionine. Orthophosphate + Diphosphate + S-Adenosyl-L-methionine <=> ATP + L-Methionine + H2O (R00177, EC 2.5.1.6). Catalysed by S-adenosylmethionine synthetase: metK (KOL96_08145).
  3-Dehydroshikimate => 3,5-Dehydroshikimate. 3-Dehydroshikimate + NADP+ <=> 3,5-Dehydroshikimate + NADPH + H+ (R12885, EC 1.1.1.25). Catalysed by shikimate dehydrogenase: aroE (KOL96_20695).
